Tetrahydrofolate interconversion in Helcobacillus massiliensis

Class: One-carbon metabolism. Proteins placed by automatic annotation (unreviewed entries).

Member: glycine hydroxymethyltransferase (EC 2.1.2.1). Genes: glyA (FHX50_000168, A0A839QT41)
  (6R)-5,10-methylene-5,6,7,8-tetrahydrofolate + glycine + H2O = (6S)-5,6,7,8-tetrahydrofolate + L-serine [RHEA:15481]
Member: formate--tetrahydrofolate ligase (EC 6.3.4.3). Genes: fhs (FHX50_001558, A0A839QS08)
  (6S)-5,6,7,8-tetrahydrofolate + formate + ATP = (6R)-10-formyltetrahydrofolate + ADP + phosphate [RHEA:20221]
Member: methylenetetrahydrofolate dehydrogenase (NADP(+)) (EC 1.5.1.5); methenyltetrahydrofolate cyclohydrolase (EC 3.5.4.9). Genes: folD (FHX50_000169, A0A839QV84)
  (6R)-5,10-methylene-5,6,7,8-tetrahydrofolate + NADP(+) = (6R)-5,10-methenyltetrahydrofolate + NADPH [RHEA:22812]
  (6R)-5,10-methenyltetrahydrofolate + H2O = (6R)-10-formyltetrahydrofolate + H(+) [RHEA:23700]
